A KEGG organism pathway
Organism: Poseidonibacter parvus (Prokaryotes > Bacteria > Campylobacterota > Poseidonibacter)
Projected from a reference pathway through KEGG orthologs, so not all of it need apply to this organism.

[Interactions and regulation (reference wiring, genes placed by orthology)]
  Ammonia is linked to the complex of LPB137_12780 [ureC] + LPB137_12785 [ureAB] (relation type not given).

[Genes]
  LPB137_12780: urease subunit alpha [K01428; EC 3.5.1.5]
  LPB137_11455: protease [K08303; EC 3.4.-.-]
  LPB137_12785: Urease subunit alpha [K14048; EC 3.5.1.5]

Name of this pathway: Epithelial cell signaling in Helicobacter pylori infection - Poseidonibacter parvus
KEGG pathway alp05120
Class: Human Diseases > Infectious disease: bacterial
